Siroheme biosynthesis in Stachybotrys elegans

Class: Porphyrin-containing compound metabolism. Proteins placed by automatic annotation (unreviewed entries).

Sub-pathway: sirohydrochlorin from precorrin-2
Step 1 of 1: precorrin-2 dehydrogenase (EC 1.3.1.76). Genes: B0I35DRAFT_425242 (A0A8K0SZU8)
  precorrin-2 + NAD(+) = sirohydrochlorin + NADH + 2 H(+) [RHEA:15613]
